DTTP biosynthesis in Chitinophaga caeni

Class: Pyrimidine metabolism. Proteins placed by automatic annotation (unreviewed entries).

Member: thymidylate synthase (EC 2.1.1.45). Genes: thyA (COR50_12660, A0A291R0P8)
  dUMP + (6R)-5,10-methylene-5,6,7,8-tetrahydrofolate = 7,8-dihydrofolate + dTMP [RHEA:12104]
